Protein biosynthesis > ribosome biogenesis > large ribosomal subunit (LSU) > LSU processome > pre-60S ribosomal subunit nuclear assembly > regulatory GTPase (NUG1/NSN1)
Beta vulgaris subsp. vulgaris, MapMan bin assignment (MapMan store resource 534)

Identifier: 17.1.2.2.1.9
Parent bin: Protein biosynthesis > ribosome biogenesis > large ribosomal subunit (LSU) > LSU processome > pre-60S ribosomal subunit nuclear assembly

Genes assigned to this bin (1):
- bv7_166980_inkn
